EMBL GEMs Chitinivibrio alkaliphilus ACht1: Pentose phosphate pathway
Organism: Chitinivibrio alkaliphilus ACht1
12 reactions and 10 genes.
The model file names no subsystems; reactions are grouped by the subsystem or pathway that their identifiers have in BiGG, VMH, KEGG or MetaCyc, so a group may be only a fragment of its pathway.

- D-Glucose 6-phosphate + NADP+ <=> 6-phospho-D-glucono-1,5-lactone + H+ + NADPH in the cytosol. Glucose 6-phosphate dehydrogenase (EC 1.1.1.49), encoded by WP_022636046.1.
- 6-phospho-D-glucono-1,5-lactone + H2O => 6-Phospho-D-gluconate + H+ in the cytosol. 6-phosphogluconolactonase (EC 3.1.1.31), encoded by WP_022636044.1.
- 6-Phospho-D-gluconate + NADP+ => CO2 + NADPH + D-Ribulose 5-phosphate in the cytosol. Phosphogluconate dehydrogenase (EC 1.1.1.44), encoded by WP_022636045.1.
- D-Ribulose 5-phosphate <=> D-Xylulose 5-phosphate in the cytosol. Ribulose 5-phosphate 3-epimerase (EC 5.1.3.1), encoded by WP_034636065.1.
- Alpha-D-Ribose 5-phosphate + D-Xylulose 5-phosphate <=> Glyceraldehyde 3-phosphate + Sedoheptulose 7-phosphate in the cytosol. Transketolase (EC 2.2.1.1), encoded by WP_022636831.1.
- Glyceraldehyde 3-phosphate + Sedoheptulose 7-phosphate <=> D-Erythrose 4-phosphate + D-Fructose 6-phosphate in the cytosol. Transaldolase (EC 2.2.1.2), encoded by WP_022637038.1.
- Sedoheptulose 1,7-bisphosphate <=> Dihydroxyacetone phosphate + D-Erythrose 4-phosphate in the cytosol. Sedoheptulose 1,7-bisphosphate D-glyceraldehyde-3-phosphate-lyase (EC 4.1.2.13), encoded by WP_022636454.1.
- D-Erythrose 4-phosphate + D-Xylulose 5-phosphate <=> D-Fructose 6-phosphate + Glyceraldehyde 3-phosphate in the cytosol. Transketolase (EC 2.2.1.1), encoded by WP_022636831.1.
- ATP + Sedoheptulose 7-phosphate => ADP + H+ + Sedoheptulose 1,7-bisphosphate in the cytosol. Phosphofructokinase (s7p) (EC 2.7.1.11), encoded by WP_022637671.1.
- Alpha-D-Ribose 5-phosphate <=> D-Ribulose 5-phosphate in the cytosol. Ribose-5-phosphate isomerase (EC 5.3.1.6), encoded by WP_022636574.1.
- D-Glucose 6-phosphate <=> Beta D glucose 6 phosphate in the cytosol. Glucose 6 phosphate isomerase (EC 5.3.1.9), encoded by WP_022636325.1.
- NADP+ + Beta D glucose 6 phosphate => 6-phospho-D-glucono-1,5-lactone + H+ + NADPH in the cytosol. Beta-D-Glucose-6-phosphate NADP+ 1-oxoreductase (EC 1.1.1.49), encoded by WP_022636046.1.